Pyrimidine metabolism - Diospyros lotus (date-plum)
KEGG pathway dlt00240
Organism: Diospyros lotus (date-plum) (Eukaryotes > Plants > Eudicots > Ebony family)
The steps and any description are KEGG's general ones. This genome's genes are matched to them by orthology.
Only part of this genome's gene assignments is listed here.
Class: Metabolism > Nucleotide metabolism

[Pyrimidine degradation, uracil => beta-alanine, thymine => 3-aminoisobutanoate (module M00046, complete in this genome)]
Step 1: Uracil <=> 5,6-Dihydrouracil. 5,6-Dihydrouracil + NADP+ <=> Uracil + NADPH + H+ (R00978, EC 1.3.1.2). Catalysed by dihydropyrimidine dehydrogenase (NADP+): 127795857.
Step 2: 5,6-Dihydrouracil <=> 3-Ureidopropionate. 5,6-Dihydrouracil + H2O <=> 3-Ureidopropionate (R02269, EC 3.5.2.2). Catalysed by dihydropyrimidinase: 127797064.
Step 3: 3-Ureidopropionate => beta-Alanine. Reaction R00905.
Step 4: New starting compound: Thymine <=> (R)-5,6-Dihydrothymine. (R)-5,6-Dihydrothymine + NADP+ <=> Thymine + NADPH + H+ (R01415, EC 1.3.1.2). Catalysed by dihydropyrimidine dehydrogenase (NADP+): 127795857.
Step 5: (R)-5,6-Dihydrothymine <=> (R)-3-Ureidoisobutyrate. (R)-5,6-Dihydrothymine + H2O <=> (R)-3-Ureidoisobutyrate (R03055, EC 3.5.2.2). Catalysed by dihydropyrimidinase: 127797064.
Step 6: (R)-3-Ureidoisobutyrate => (R)-3-Amino-2-methylpropanoate. Reaction R04666.

[Pyrimidine deoxyribonucleotide biosynthesis, UDP => dTTP (module M00938, complete in this genome)]
Step 1: UDP => dUDP. dUDP + Thioredoxin disulfide + H2O <=> Thioredoxin + UDP (R02018, EC 1.17.4.1). Catalysed by ribonucleoside-diphosphate reductase subunit M1: 127803541, 127803542, 127803543, 127803544; ribonucleoside-diphosphate reductase subunit M2: 127796015, 127800781.
Step 2: dUDP <=> dUTP. Reaction R02331.
Step 3: dUTP => dUMP. dUTP + H2O <=> dUMP + Diphosphate (R02100, EC 3.6.1.23). Catalysed by dUTP diphosphatase: 127800509.
Step 4: dUMP => dTMP. Reaction R02101 or R06613.
Step 5: dTMP => dTDP. ATP + dTMP <=> ADP + dTDP (R02094, EC 2.7.4.9). Catalysed by dTMP kinase: 127804785.
Step 6: dTDP <=> dTTP. Reaction R02093.

[Pyrimidine ribonucleotide biosynthesis, UMP => UDP/UTP,CDP/CTP (module M00052, partly present)]
Step 1: UMP <=> UDP. ATP + UMP <=> ADP + UDP (R00158, EC 2.7.4.22). Catalysed by uridylate kinase: 127810113.
Step 2: UDP <=> UTP. Reaction R00156.
Step 3: UTP => CTP. ATP + UTP + Ammonia <=> ADP + Orthophosphate + CTP (R00571, EC 6.3.4.2). Catalysed by CTP synthase: 127808675. Alternatively: ATP + UTP + L-Glutamine + H2O <=> ADP + Orthophosphate + CTP + L-Glutamate (R00573, EC 6.3.4.2). Catalysed by CTP synthase: 127808675.
Step 4: CTP <=> CDP. Reaction R00570.

[Further reactions]
- L-Glutamine => Carbamoyl phosphate. 2 ATP + L-Glutamine + HCO3- + H2O <=> 2 ADP + Orthophosphate + L-Glutamate + Carbamoyl phosphate (R00575, EC 6.3.5.5). Catalysed by carbamoyl-phosphate synthase large subunit: 127808098; carbamoyl-phosphate synthase small subunit: 127803305.
- Carbamoyl phosphate => N-Carbamoyl-L-aspartate. Carbamoyl phosphate + L-Aspartate <=> Orthophosphate + N-Carbamoyl-L-aspartate (R01397, EC 2.1.3.2). Catalysed by aspartate carbamoyltransferase catalytic subunit: 127791423.
- N-Carbamoyl-L-aspartate <=> (S)-Dihydroorotate. (S)-Dihydroorotate + H2O <=> N-Carbamoyl-L-aspartate (R01993, EC 3.5.2.3). Catalysed by dihydroorotase: 127792515.
- (S)-Dihydroorotate <=> Orotate. (S)-Dihydroorotate + Quinone <=> Orotate + Hydroquinone (R01868, EC 1.3.5.2). Catalysed by dihydroorotate dehydrogenase: 127810223.
- Orotate + 5-Phospho-alpha-D-ribose 1-diphosphate <=> Orotidine 5'-phosphate. Orotidine 5'-phosphate + Diphosphate <=> Orotate + 5-Phospho-alpha-D-ribose 1-diphosphate (R01870, EC 2.4.2.10). Catalysed by uridine monophosphate synthetase: 127795728.
- Orotidine 5'-phosphate => UMP. Orotidine 5'-phosphate <=> UMP + CO2 (R00965, EC 4.1.1.23). Catalysed by uridine monophosphate synthetase: 127795728.
- Uracil => UMP. UMP + Diphosphate <=> Uracil + 5-Phospho-alpha-D-ribose 1-diphosphate (R00966, EC 2.4.2.9). Catalysed by uracil phosphoribosyltransferase: 127788635.
- UMP => Uridine. UMP + H2O <=> Uridine + Orthophosphate (R00963, EC 3.1.3.5). Catalysed by 5'/3'-nucleotidase: 127799451.
- Uridine => UMP. ATP + Uridine <=> ADP + UMP (R00964, EC 2.7.1.48). Catalysed by uridine kinase: 127803244.
- Uracil <=> Pseudouridine 5'-phosphate. Uracil + D-Ribose 5-phosphate <=> Pseudouridine 5'-phosphate + H2O (R01055, EC 4.2.1.70). Catalysed by pseudouridylate synthase: 127804880.
- Uridine => UMP. UTP + Uridine <=> UDP + UMP (R00967). Catalysed by uridine kinase: 127803244.
- Uridine => UMP. GTP + Uridine <=> GDP + UMP (R00968, EC 2.7.1.48). Catalysed by uridine kinase: 127803244.
- Uridine => UMP. ITP + Uridine <=> IDP + UMP (R00970). Catalysed by uridine kinase: 127803244.
- Uridine => Uracil. Uridine + H2O <=> Uracil + D-Ribose (R01080, EC 3.2.2.3). Catalysed by uridine nucleosidase: 127789505.
- Uridine => UMP. dGTP + Uridine <=> dGDP + UMP (R01880). Catalysed by uridine kinase: 127803244.
- Uridine => UMP. dTTP + Uridine <=> dTDP + UMP (R02097). Catalysed by uridine kinase: 127803244.
- Uridine => UMP. dCTP + Uridine <=> dCDP + UMP (R02327). Catalysed by uridine kinase: 127803244.
- Uridine => UMP. dUTP + Uridine <=> dUDP + UMP (R02332). Catalysed by uridine kinase: 127803244.
- UDP => UMP. UDP + H2O <=> UMP + Orthophosphate (R00155, EC 3.6.1.5). Catalysed by apyrase: 127789181.
- dUMP => dUDP. ATP + dUMP <=> ADP + dUDP (R02098, EC 2.7.4.9). Catalysed by dTMP kinase: 127804785.
- dUMP => Deoxyuridine. dUMP + H2O <=> Deoxyuridine + Orthophosphate (R02102, EC 3.1.3.5, 3.1.3.89). Catalysed by 5'/3'-nucleotidase: 127799451; 5'-deoxynucleotidase: 127805742.
- dTMP => Thymidine. dTMP + H2O <=> Thymidine + Orthophosphate (R01569, EC 3.1.3.5, 3.1.3.89). Catalysed by 5'/3'-nucleotidase: 127799451; 5'-deoxynucleotidase: 127805742.
- dTDP => dTMP. dTDP + H2O <=> dTMP + Orthophosphate (R02092, EC 3.6.1.5). Catalysed by apyrase: 127789181.
- dTTP => dTDP. dTTP + H2O <=> dTDP + Orthophosphate (R02095, EC 3.6.1.5). Catalysed by apyrase: 127789181.
- UTP => UDP. UTP + H2O <=> UDP + Orthophosphate (R00159, EC 3.6.1.5). Catalysed by apyrase: 127789181.
- Cytidine => CMP. ATP + Cytidine <=> ADP + CMP (R00513, EC 2.7.1.48). Catalysed by uridine kinase: 127803244.
- CMP => Cytidine. CMP + H2O <=> Cytidine + Orthophosphate (R00511, EC 3.1.3.5). Catalysed by 5'/3'-nucleotidase: 127799451.
- Cytidine => CMP. UTP + Cytidine <=> UDP + CMP (R00516). Catalysed by uridine kinase: 127803244.
- CDP => CMP. CDP + H2O <=> CMP + Orthophosphate (R00514, EC 3.6.1.5). Catalysed by apyrase: 127789181.
- CDP => dCDP. dCDP + Thioredoxin disulfide + H2O <=> Thioredoxin + CDP (R02024, EC 1.17.4.1). Catalysed by ribonucleoside-diphosphate reductase subunit M1: 127803541, 127803542, 127803543, 127803544; ribonucleoside-diphosphate reductase subunit M2: 127796015, 127800781.
- dCMP => dUMP. dCMP + H2O <=> dUMP + Ammonia (R01663, EC 3.5.4.12). Catalysed by dCMP deaminase: 127789694.
- dCMP => Deoxycytidine. dCMP + H2O <=> Deoxycytidine + Orthophosphate (R01664, EC 3.1.3.5, 3.1.3.89). Catalysed by 5'/3'-nucleotidase: 127799451; 5'-deoxynucleotidase: 127805742.
- Deoxycytidine => Deoxyuridine. Deoxycytidine + H2O <=> Deoxyuridine + Ammonia (R02485, EC 3.5.4.5). Catalysed by cytidine deaminase: 127794881.
- Cytidine => CMP. GTP + Cytidine <=> GDP + CMP (R00517, EC 2.7.1.48). Catalysed by uridine kinase: 127803244.
- Cytidine => CMP. dATP + Cytidine <=> dADP + CMP (R01548). Catalysed by uridine kinase: 127803244.
- Cytidine => Uridine. Cytidine + H2O <=> Uridine + Ammonia (R01878, EC 3.5.4.5). Catalysed by cytidine deaminase: 127794881.
- Cytidine => CMP. dGTP + Cytidine <=> dGDP + CMP (R02091). Catalysed by uridine kinase: 127803244.
- Cytidine => CMP. dCTP + Cytidine <=> dCDP + CMP (R02371). Catalysed by uridine kinase: 127803244.
- Cytidine => CMP. dUTP + Cytidine <=> dUDP + CMP (R02372). Catalysed by uridine kinase: 127803244.
- CTP => CDP. CTP + H2O <=> CDP + Orthophosphate (R00569, EC 3.6.1.5). Catalysed by apyrase: 127789181.
- P1,P4-Bis(5'-uridyl) tetraphosphate => UTP. P1,P4-Bis(5'-uridyl) tetraphosphate + H2O <=> UTP + UMP (R00969, EC 3.6.1.17). Catalysed by bis(5'-nucleosidyl)-tetraphosphatase: 127798120.
- 3'-UMP => Uridine. 3'-UMP + H2O <=> Uridine + Orthophosphate (R01877, EC 3.1.3.6). Catalysed by 5'/3'-nucleotidase: 127799451.
- 3'-CMP => Cytidine. 3'-CMP + H2O <=> Cytidine + Orthophosphate (R02370, EC 3.1.3.6). Catalysed by 5'/3'-nucleotidase: 127799451.

[Modules complete in this genome]
- Pyrimidine degradation, uracil => beta-alanine, thymine => 3-aminoisobutanoate (M00046)
- Pyrimidine deoxyribonucleotide biosynthesis, UDP => dTTP (M00938)
